A KEGG organism pathway
Organism: Nostocales cyanobacterium HT-58-2 (Prokaryotes > Bacteria > Cyanobacteriota > unclassified Nostocales)
The steps and any description are KEGG's general ones. This genome's genes are matched to them by orthology.

## Genes
BZZ01_02095: single-stranded-DNA-specific exonuclease RecJ [K07462; EC 3.1.-.-]
BZZ01_08975: single-stranded-DNA-specific exonuclease RecJ [K07462; EC 3.1.-.-]
BZZ01_30165: single-stranded DNA-binding protein [K03111]
BZZ01_29005: DNA replication/repair protein RecF [K03629]
BZZ01_16515: DNA repair protein RecO [K03584]
BZZ01_14455: recombination protein RecR [K06187]
BZZ01_05630: recombinase RecA [K03553]
BZZ01_28960: DNA polymerase I [K02335; EC 2.7.7.7]
BZZ01_31995: Holliday junction branch migration protein RuvA [K03550]
BZZ01_01240: Holliday junction branch migration DNA helicase RuvB [K03551; EC 5.6.2.4]
BZZ01_16825: crossover junction endodeoxyribonuclease RuvC [K01159; EC 3.1.21.10]
BZZ01_04830: MloB [K03655; EC 5.6.2.4]
BZZ01_15810: transcriptional regulator [K03655; EC 5.6.2.4]
BZZ01_31215: ATP-dependent DNA helicase RecG [K03655; EC 5.6.2.4]
BZZ01_13455: DNA polymerase III subunit alpha [K02337; EC 2.7.7.7]
BZZ01_28435: DNA polymerase III subunit alpha [K02337; EC 2.7.7.7]
BZZ01_18520: DNA polymerase III subunit beta [K02338; EC 2.7.7.7]
BZZ01_07235: DNA polymerase III subunit gamma/tau [K02343; EC 2.7.7.7]
BZZ01_03205: DNA polymerase III subunit delta [K02340; EC 2.7.7.7]
BZZ01_21415: DNA polymerase III subunit delta' [K02341; EC 2.7.7.7]
BZZ01_18545: primosomal protein N' [K04066; EC 5.6.2.4]

Name of this pathway: Homologous recombination - Nostocales cyanobacterium HT-58-2
KEGG pathway ncn03440
Class: Genetic Information Processing > Replication and repair
